Chloroalkane and chloroalkene degradation in Novosphingobium sp. PP1Y
Subsystem of Path2Models BMID000000140260, a genome-scale metabolic model of Novosphingobium sp. PP1Y. It holds 8 reactions and 15 genes.
The model assigns no subsystems; reactions are grouped by the KEGG pathway of their KEGG reaction, so a group may be only a fragment of its pathway. Arrows are two-way because the pipeline did not curate directions.

- H(+) + glycolate + Cl(-) <-> chloroacetate + H2O in the intracellular. Chloroacetic acid halidohydrolase (EC 3.8.1.10, 3.8.1.2, 3.8.1.3, 3.8.1.9), encoded by PP1Y_AT19436 or PP1Y_Mpl4053 or MetaCyc_GJD2_3867_MONOMER or MetaCyc_GJD2_4190_MONOMER. KEGG R05287.
- 2 H(+) + NADH(2-) + chloroacetate <-> chloroacetaldehyde + H2O + NAD(+) in the intracellular. Chloroacetaldehyde:NAD+ oxidoreductase (EC 1.2.1.-, 1.2.1.3), encoded by MetaCyc_GJD2_3094_MONOMER. KEGG R05286.
- 2 H(+) + chloroacetaldehyde + 2 ferrocytochrome c <-> 2 ferricytochrome c + 2-chloroethanol in the intracellular. 2-chloroethanol:cytochrome c oxidoreductase (EC 1.1.2.8), encoded by PP1Y_AT11547 or PP1Y_AT5722 or PP1Y_Mpl5286. KEGG R05285.
- 2 H(+) + 2 a reduced cytochrome cL + chloroacetaldehyde <-> 2-chloroethanol + 2 Cytochrome cL in the intracellular. 2-chloroethanol:cytochrome c oxidoreductase (EC 1.1.2.7), encoded by PP1Y_AT11547 or PP1Y_AT5722 or PP1Y_Mpl5286. KEGG R09128.
- H(+) + NADH(2-) + trans-3-Chloroallyl aldehyde <-> 3-chloroprop-2-en-1-ol + NAD(+) in the intracellular. trans-3-Chloro-2-propene-1-ol:NAD+ oxidoreductase (EC 1.1.1.1), encoded by PP1Y_AT22926 or PP1Y_AT34984 or PP1Y_AT9397. KEGG R05233.
- H(+) + NADH(2-) + cis-3-Chloroallyl aldehyde <-> cis-3-chloroprop-2-en-1-ol + NAD(+) in the intracellular. cis-3-chloro-2-propene-1-ol:NAD+ oxidoreductase (EC 1.1.1.1), encoded by PP1Y_AT22926 or PP1Y_AT34984 or PP1Y_AT9397. KEGG R05234.
- 4 H(+) + 3 Cl(-) + glyoxylate + NAD(+) <-> H(+) + NADH(2-) + trichloroethene + H2O + dioxygen in the intracellular. toluene dioxygenase (EC 1.14.12.11), encoded by PP1Y_AT13327 or PP1Y_AT15594 or PP1Y_AT15827 or PP1Y_AT31695. KEGG R09151.
- 5 H(+) + 2 formate + 3 Cl(-) + NAD(+) <-> H(+) + NADH(2-) + trichloroethene + 2 H2O + dioxygen in the intracellular. toluene dioxygenase (EC 1.14.12.11), encoded by PP1Y_AT13327 or PP1Y_AT15594 or PP1Y_AT15827 or PP1Y_AT31695. KEGG R09152.

Genes: PP1Y_AT19436, PP1Y_Mpl4053, MetaCyc_GJD2_3867_MONOMER, MetaCyc_GJD2_4190_MONOMER, PP1Y_AT22926, PP1Y_AT34984, PP1Y_AT9397, PP1Y_AT11547, PP1Y_AT5722, PP1Y_Mpl5286, PP1Y_AT13327, PP1Y_AT15594, PP1Y_AT15827, PP1Y_AT31695, MetaCyc_GJD2_3094_MONOMER